Organism: Astyanax mexicanus. Proteins placed by automatic annotation (unreviewed entries).

Sub-pathway: zymosterol from lanosterol
Step 5 of 6: 3beta-hydroxysteroid 3-dehydrogenase (EC 1.1.1.270); 17beta-estradiol 17-dehydrogenase (EC 1.1.1.62); 3beta-(or 20alpha)-hydroxysteroid dehydrogenase (EC 1.1.1.210). Genes: ENSAMXG00000029262.1 (A0A3B1J2Q4)
  a 3beta-hydroxysteroid + NADP(+) = a 3-oxosteroid + NADPH + H(+) [RHEA:34787]
  3-dehydro-4alpha-methylzymosterol + NADPH + H(+) = 4alpha-methylzymosterol + NADP(+) [RHEA:36379]
  4alpha-methyl-5alpha-cholest-8-en-3-one + NADPH + H(+) = 4alpha-methyl-5alpha-cholest-8-en-3beta-ol + NADP(+) [RHEA:46832]
  4alpha-methyl-5alpha-cholest-7-en-3beta-ol + NADP(+) = 4alpha-methyl-5alpha-cholest-7-en-3-one + NADPH + H(+) [RHEA:18409]
  5alpha-cholest-8-en-3-one + NADPH + H(+) = 5alpha-cholest-8-en-3beta-ol + NADP(+) [RHEA:46852]
  17beta-estradiol + NADP(+) = estrone + NADPH + H(+) [RHEA:24616]
  zymosterone + NADPH + H(+) = zymosterol + NADP(+) [RHEA:33459]
  5alpha-androstane-3beta,17beta-diol + NADP(+) = 17beta-hydroxy-5alpha-androstan-3-one + NADPH + H(+) [RHEA:16297]

Pathway: zymosterol biosynthesis (steroid biosynthesis) in Astyanax mexicanus.
